Organism: Candidatus Nanopelagicus hibericus. Proteins placed by automatic annotation (unreviewed entries).

Sub-pathway: 1,4-dihydroxy-2-naphthoate from chorismate
Step 2 of 7: 2-succinyl-5-enolpyruvyl-6-hydroxy-3-cyclohexene-1-carboxylic-acid synthase (EC 2.2.1.9). Genes: menD (B1s21160_00400, A0A249K7T1)
  isochorismate + 2-oxoglutarate + H(+) = 5-enolpyruvoyl-6-hydroxy-2-succinyl-cyclohex-3-ene-1-carboxylate + CO2 [RHEA:25593]
Step 6 of 7: 1,4-dihydroxy-2-naphthoyl-CoA synthase (EC 4.1.3.36). Genes: menB (B1s21160_00390, A0A249K7W0)
  2-succinylbenzoyl-CoA + H(+) = 1,4-dihydroxy-2-naphthoyl-CoA + H2O [RHEA:26562]

Not placed at a step:
Other members. Genes: B1s21160_05995 (A0A249KAU8)

Pathway: 1,4-dihydroxy-2-naphthoate biosynthesis (quinol/quinone metabolism) in Candidatus Nanopelagicus hibericus.
